LPS core biosynthesis in Psychrobacter aquaticus CMS 56

Class: Bacterial outer membrane biogenesis. Proteins placed by automatic annotation (unreviewed entries).

Member: lipid IVA 3-deoxy-D-manno-octulosonic acid transferase (EC 2.4.99.12). Genes: M917_2445 (U4T8S9)
  lipid IVA (E. coli) + CMP-3-deoxy-beta-D-manno-octulosonate = alpha-Kdo-(2->6)-lipid IVA (E. coli) + CMP + H(+) [RHEA:28066]
